Organism: Homo sapiens
Modification: phosphorylation
Evidence: text mining, prediction, high-throughput screens or automatic expansion of pathway diagrams; not curated as such by hand; the effect may be indirect

Proteins and sites reported downstream:
- RELA: Ser536 [REACH, Sparser; PMID 21169414, 23052253, 25749044]
- YAP1: Ser127 [REACH; PMID 26058078]

Upstream protein: ERG
Protein name: Transcriptional regulator ERG